Organism: Aquisalibacillus elongatus. Proteins placed by automatic annotation (unreviewed entries).

Sub-pathway: CDP-diacylglycerol from sn-glycerol 3-phosphate
Step 3 of 3: phosphatidate cytidylyltransferase (EC 2.7.7.41). Genes: EDC24_0848 (A0A3N5C8S7)
  a 1,2-diacyl-sn-glycero-3-phosphate + CTP + H(+) = a CDP-1,2-diacyl-sn-glycerol + diphosphate [RHEA:16229]

Pathway: CDP-diacylglycerol biosynthesis (phospholipid metabolism) in Aquisalibacillus elongatus.
